Amino acids and related molecules in Mycobacterium brumae
Subsystem of EMBL GEMs Mycobacterium brumae, a genome-scale metabolic model of Mycobacterium brumae. It holds 3 reactions and 2 genes.
The model file names no subsystems; reactions are grouped by the subsystem or pathway that their identifiers have in BiGG, VMH, KEGG or MetaCyc, so a group may be only a fragment of its pathway.

reaction | equation | compartment | EC | gene rule | PMID
Tryptophanase  L cysteine | L-Cysteine + H2O => H+ + Hydrogen sulfide + Ammonium + Pyruvate | cytosol | 4.4.1.1, 4.4.1.28, 4.4.1.8 | WP_090585635.1 | -
Ornithine transaminase | 2-Oxoglutarate + L Ornithine => L-Glutamate + L-Glutamate 5-semialdehyde | cytosol | 2.6.1.13 | WP_090588354.1 | -
Ornithine transacetylase | N2-Acetyl-L-ornithine + L-Glutamate <=> N-Acetyl-L-glutamate + L Ornithine | cytosol | 2.3.1.35 | - | -